A KEGG organism pathway
Organism: Streptococcus porcinus (Prokaryotes > Bacteria > Bacilli > Streptococcus)
The steps and any description are KEGG's general ones. This genome's genes are matched to them by orthology.

Genes
* cypB (NCTC10925_01371): cyclophilin type peptidyl-prolyl cis-trans isomerase [K03767; EC 5.2.1.8]

This pathway is Viral life cycle - HIV-1 - Streptococcus porcinus.
KEGG pathway spoc03250
Class: Genetic Information Processing > Information processing in viruses
